Protein neddylation in Metarhizium guizhouense ARSEF 977

Class: Protein modification. Proteins placed by automatic annotation (unreviewed entries).

Other members. Genes: MGU_04083 (A0A0B4GND4), MGU_02987 (A0A0B4HDN2)
